Organism: Mus musculus (translated from human by orthology)

Regulation collected from pathway and interaction resources:
- Map2k1 (Dual specificity mitogen-activated protein kinase kinase 1) acts on [this gene product] [HINT, HPRD, PhosphoPoint; PMID 15302887, 19197339]
- Raf1 (RAF proto-oncogene serine/threonine-protein kinase) acts on [this gene product] [HINT, IntAct, PhosphoPoint, SPIKE; PMID 15302887, 19197339]
- Ar (Androgen receptor) regulates transcription of [this gene product] [HTRIdb; PMID 20610535]

Target: Pebp4
Identifier: Q9D9G2
Protein name: Phosphatidylethanolamine-binding protein 4